D-glucarate degradation in Streptomyces inhibens

Class: Carbohydrate acid metabolism. Proteins placed by automatic annotation (unreviewed entries).

Sub-pathway: 2,5-dioxopentanoate from D-glucarate
Step 2 of 2: 5-dehydro-4-deoxyglucarate dehydratase (EC 4.2.1.41). Genes: DY245_01055 (A0A371QBK2)
  5-dehydro-4-deoxy-D-glucarate + H(+) = 2,5-dioxopentanoate + CO2 + H2O [RHEA:24608]
